Aromatic amino acid biosynthesis in Faecalibacterium prausnitzii A2165

Genome GCF_002734145.1 (Clostridia); 11 of 23 orthologous groups present.

- AroGA, 3-deoxy-D-arabino-heptulosonate 7-phosphate (DAHP) synthase (COG2876; EC 2.5.1.54): CG447_RS03730 (WP_035393988.1, 337 aa), CG447_RS07960 (WP_005928429.1, 338 aa)
  D-erythrose 4-phosphate + phosphoenolpyruvate + H2O = 7-phospho-2-dehydro-3-deoxy-D-arabino-heptonate + phosphate
- AroB, 3-dehydroquinate synthetase (COG0337; EC 4.2.3.4): CG447_RS07980 (WP_005928440.1, 347 aa)
  7-phospho-2-dehydro-3-deoxy-D-arabino-heptonate = 3-dehydroquinate + phosphate
- AroD, 3-dehydroquinate dehydratase (COG0710; EC 4.2.1.10): CG447_RS07810 (WP_005930251.1, 252 aa)
  3-dehydroquinate = 3-dehydroshikimate + H2O
- AroQ, 3-dehydroquinate dehydratase (COG0757; EC 4.2.1.10): CG447_RS07965 (WP_005928431.1, 154 aa)
  3-dehydroquinate = 3-dehydroshikimate + H2O
- AroE, Shikimate 5-dehydrogenase (COG0169; EC 1.1.1.25): CG447_RS07970 (WP_005928434.1, 420 aa)
  shikimate + NADP(+) = 3-dehydroshikimate + NADPH + H(+)
- AroK, Shikimate kinase (COG0703; EC 2.7.1.71): CG447_RS07970 (WP_005928434.1, 420 aa)
  shikimate + ATP = 3-phosphoshikimate + ADP + H(+)
- AroA, 5-enolpyruvylshikimate-3-phosphate synthase (COG0128; EC 2.5.1.19): CG447_RS07955 (WP_005928426.1, 424 aa)
  3-phosphoshikimate + phosphoenolpyruvate = 5-O-(1-carboxyvinyl)-3-phosphoshikimate + phosphate
- AroC, Chorismate synthase (COG0082; EC 4.2.3.5): CG447_RS07975 (WP_005928437.1, 380 aa)
  5-O-(1-carboxyvinyl)-3-phosphoshikimate = chorismate + phosphate
- PheA, Chorismate mutase (COG1605; EC 5.4.99.5): CG447_RS07985 (WP_005928443.1, 357 aa)
  chorismate = prephenate
- PheA2, Prephenate dehydratase (COG0077; EC 4.2.1.51): CG447_RS07985 (WP_005928443.1, 357 aa)
  prephenate + H(+) = 3-phenylpyruvate + CO2 + H2O
- TyrA, Prephenate dehydrogenase (COG0287; EC 1.3.1.12): CG447_RS07950 (WP_005928422.1, 286 aa)
  prephenate + NAD(+) = 3-(4-hydroxyphenyl)pyruvate + CO2 + NADH
Not found in this genome: AroG1 (COG0722), AroG2 (COG3200), AroK2 (COG1685), AroH (COG4401), TrpE (COG0147), PabA (COG0512), TrpD (COG0547), TrpF (COG0135), TrpC (COG0134), TrpA (COG0159), TrpB (COG0133), TrpB2 (COG1350)
